# Cell wall organisation > hemicellulose > xyloglucan > modification and degradation > xyloglucan O-acetyltransferase (AXY4)

Organism: Brassica napus
Source: MapMan bin assignment (PLAZA 5.0)

Genes assigned to this bin (3):
- A07p36680
- C06p44080
- C06p36200

Identifier: 21.2.1.2.2
Parent bin: Cell wall organisation > hemicellulose > xyloglucan > modification and degradation
